Riboflavin biosynthesis in Calditerrivibrio nitroreducens DSM 19672

Class: Cofactor biosynthesis. Proteins placed by automatic annotation (unreviewed entries).

Sub-pathway: 2-hydroxy-3-oxobutyl phosphate from D-ribulose 5-phosphate
Step 1 of 1: 3,4-dihydroxy-2-butanone-4-phosphate synthase (EC 4.1.99.12); GTP cyclohydrolase II (EC 3.5.4.25). Genes: ribBA (Calni_1658, E4TFJ2)
  D-ribulose 5-phosphate = (2S)-2-hydroxy-3-oxobutyl phosphate + formate + H(+) [RHEA:18457]
  GTP + 4 H2O = 2,5-diamino-6-hydroxy-4-(5-phosphoribosylamino)-pyrimidine + formate + 2 phosphate + 3 H(+) [RHEA:23704]

Sub-pathway: 5-amino-6-(D-ribitylamino)uracil from GTP
Step 2 of 4: diaminohydroxyphosphoribosylaminopyrimidine deaminase (EC 3.5.4.26); 5-amino-6-(5-phosphoribosylamino)uracil reductase (EC 1.1.1.193). Genes: Calni_1660 (E4TFJ4)
  2,5-diamino-6-hydroxy-4-(5-phosphoribosylamino)-pyrimidine + H2O + H(+) = 5-amino-6-(5-phospho-D-ribosylamino)uracil + NH4(+) [RHEA:21868]
  5-amino-6-(5-phospho-D-ribitylamino)uracil + NADP(+) = 5-amino-6-(5-phospho-D-ribosylamino)uracil + NADPH + H(+) [RHEA:17845]

Sub-pathway: riboflavin from 2-hydroxy-3-oxobutyl phosphate and 5-amino-6-(D-ribitylamino)uracil
Step 1 of 2: 6,7-dimethyl-8-ribityllumazine synthase (EC 2.5.1.78). Genes: ribH (Calni_1657, E4TFJ1)
  (2S)-2-hydroxy-3-oxobutyl phosphate + 5-amino-6-(D-ribitylamino)uracil = 6,7-dimethyl-8-(1-D-ribityl)lumazine + phosphate + 2 H2O + H(+) [RHEA:26152]
